Organism: Spirosoma rhododendri. Proteins placed by automatic annotation (unreviewed entries).

Member: dTDP-4-dehydrorhamnose 3,5-epimerase (EC 5.1.3.13). Genes: rfbC (HH216_22215, A0A7L5DU42)
  dTDP-4-dehydro-6-deoxy-alpha-D-glucose = dTDP-4-dehydro-beta-L-rhamnose [RHEA:16969]
Member: dTDP-4-dehydrorhamnose reductase (EC 1.1.1.133). Genes: HH216_06800 (A0A7L5DLT9)
  dTDP-beta-L-rhamnose + NADP(+) = dTDP-4-dehydro-beta-L-rhamnose + NADPH + H(+) [RHEA:21796]

Pathway: dTDP-L-rhamnose biosynthesis (carbohydrate biosynthesis) in Spirosoma rhododendri.
